Inositol phosphate metabolism - Sulfurisphaera javensis
KEGG pathway sjv00562
Organism: Sulfurisphaera javensis (Prokaryotes > Archaea > Thermoproteota > Sulfurisphaera)
The steps and any description are KEGG's general ones. This genome's genes are matched to them by orthology.
Class: Metabolism > Carbohydrate metabolism

## Reactions
  1D-myo-Inositol 3-phosphate => myo-Inositol. 1D-myo-Inositol 3-phosphate + H2O <=> myo-Inositol + Orthophosphate (R01187, EC 3.1.3.25). Catalysed by myo-inositol-1(or 4)-monophosphatase: SJAV_15600.
  Inositol 1-phosphate => myo-Inositol. Inositol 1-phosphate + H2O <=> myo-Inositol + Orthophosphate (R01185, EC 3.1.3.25). Catalysed by myo-inositol-1(or 4)-monophosphatase: SJAV_15600.
  Glycerone phosphate => D-Glyceraldehyde 3-phosphate. D-Glyceraldehyde 3-phosphate <=> Glycerone phosphate (R01015, EC 5.3.1.1). Catalysed by triosephosphate isomerase (TIM): tpiA (SJAV_03770).
  myo-Inositol 4-phosphate => myo-Inositol. myo-Inositol 4-phosphate + H2O <=> myo-Inositol + Orthophosphate (R01186, EC 3.1.3.25). Catalysed by myo-inositol-1(or 4)-monophosphatase: SJAV_15600.
  D-Glucose 6-phosphate <=> 1D-myo-Inositol 3-phosphate (R07324, EC 5.5.1.4). Catalysed by myo-inositol-1-phosphate synthase: SJAV_05660, SJAV_22360.

## Compounds on the reference map, across all species
Acetyl-CoA; D-Glucose 6-phosphate; Glycerone phosphate; D-Glyceraldehyde 3-phosphate; myo-Inositol; D-Glucuronate; 3-Oxopropanoate; D-Tagaturonate; 1,2-Diacyl-sn-glycerol; 2,4,6/3,5-Pentahydroxycyclohexanone; Inositol 1-phosphate; 1-Phosphatidyl-D-myo-inositol; Phytic acid; 1D-myo-Inositol 1,4-bisphosphate; 1D-myo-Inositol 1,3,4-trisphosphate; D-myo-Inositol 1,4,5-trisphosphate; 1D-myo-Inositol 1,3,4,5-tetrakisphosphate; 1-Phosphatidyl-1D-myo-inositol 4-phosphate; 1D-myo-Inositol 1,3,4,5,6-pentakisphosphate; myo-Inositol 4-phosphate; D-Bornesitol; L-Bornesitol; 1D-myo-Inositol 3-phosphate; D-myo-Inositol 1,3-bisphosphate; D-myo-Inositol 3,4-bisphosphate; 3D-3,5/4-Trihydroxycyclohexane-1,2-dione; 1D-myo-Inositol 1,3,4,6-tetrakisphosphate; 1D-myo-Inositol 3,4,5,6-tetrakisphosphate; 1-Phosphatidyl-1D-myo-inositol 3-phosphate; D-myo-Inositol 1,2,4,5,6-pentakisphosphate; Inositol 1,2,3,5,6-pentakisphosphate; 1-Phosphatidyl-D-myo-inositol 4,5-bisphosphate; Phosphatidylinositol-3,4,5-trisphosphate; scyllo-Inositol; 2-Deoxy-5-keto-D-gluconic acid; 2-Deoxy-5-keto-D-gluconic acid 6-phosphate; 1-Diphosinositol pentakisphosphate; 5-PP-InsP5; 1-Phosphatidyl-1D-myo-inositol 3,4-bisphosphate; 1D-myo-Inositol 1,4,5,6-tetrakisphosphate; 1-Phosphatidyl-1D-myo-inositol 3,5-bisphosphate; 1-Phosphatidyl-1D-myo-inositol 5-phosphate; 5-Deoxy-D-glucuronate; CDP-1L-myo-inositol; Bis(1L-myo-inositol)-3,1'-phosphate 1-phosphate; 1D-chiro-Inositol; 1-Keto-D-chiro-inositol; 1D-myo-Inositol 1,5-bis(diphosphate) 2,3,4,6-tetrakisphosphate; 3-Dehydro-scyllo-inosose; 5-Dehydro-L-gluconate

## Related pathways
  Glycolysis / Gluconeogenesis; Citrate cycle (TCA cycle); Pentose and glucuronate interconversions; Glycerophospholipid metabolism
